D-ribose degradation in Streptomyces lunaelactis

Class: Carbohydrate metabolism. Proteins placed by automatic annotation (unreviewed entries).

Sub-pathway: D-ribose 5-phosphate from beta-D-ribopyranose
Step 2 of 2: ribokinase (EC 2.7.1.15). Genes: rbsK (SLUN_09935, A0A2R4T006)
  D-ribose + ATP = D-ribose 5-phosphate + ADP + H(+) [RHEA:13697]
